MapMan bin: Lipid metabolism > glycerolipid biosynthesis > phosphatidylethanolamine > lyso-phosphatidylethanolamine acyltransferase (LPEAT)
Species: Fragaria vesca
Database: MapMan bin assignment (PLAZA 5.0)
Identifier: 5.2.4.4
Parent bin: Lipid metabolism > glycerolipid biosynthesis > phosphatidylethanolamine

Genes assigned to this bin (2):
- FvH4_2g40130
- FvH4_7g12710
